# Propanoate metabolism - Ottowia sp. oral taxon 894
KEGG pathway oto00640
Organism: Ottowia sp. oral taxon 894 (Prokaryotes > Bacteria > Betaproteobacteria > Ottowia)
Projected from a reference pathway through KEGG orthologs, so not all of it need apply to this organism.
Class: Metabolism > Carbohydrate metabolism

Propanoyl-CoA metabolism, propanoyl-CoA => succinyl-CoA (module M00741, partly present):
1) Propanoyl-CoA => (S)-Methylmalonyl-CoA. ATP + Propanoyl-CoA + HCO3- <=> ADP + Orthophosphate + (S)-Methylmalonyl-CoA (R01859, EC 6.4.1.3). Catalysed by propionyl-CoA carboxylase alpha subunit: ADJ79_00080; propionyl-CoA carboxylase beta subunit: ADJ79_00075; acetyl-CoA/propionyl-CoA/long-chain acyl-CoA carboxylase, biotin carboxylase, biotin carboxyl carrier protein: ADJ79_08610.
2) (S)-Methylmalonyl-CoA <=> (R)-Methylmalonyl-CoA. Reaction R02765. No gene is listed for this step.
3) (R)-Methylmalonyl-CoA <=> Succinyl-CoA (R00833, EC 5.4.99.2). Catalysed by methylmalonyl-CoA mutase: ADJ79_00060.

Further reactions:
  Propanoyl-CoA <=> Propenoyl-CoA. Electron-transferring flavoprotein + Propanoyl-CoA <=> Reduced electron-transferring flavoprotein + Propenoyl-CoA (R04432, EC 1.3.8.1). Catalysed by butyryl-CoA dehydrogenase: ADJ79_08040.
  Propenoyl-CoA <=> 3-Hydroxypropionyl-CoA. 3-Hydroxypropionyl-CoA <=> Propenoyl-CoA + H2O (R03045, EC 4.2.1.17). Catalysed by enoyl-CoA hydratase: ADJ79_06830.
  (Z)-But-2-ene-1,2,3-tricarboxylate <=> (2S,3R)-3-Hydroxybutane-1,2,3-tricarboxylate. (2S,3R)-3-Hydroxybutane-1,2,3-tricarboxylate <=> (Z)-But-2-ene-1,2,3-tricarboxylate + H2O (R04425, EC 4.2.1.99). Catalysed by aconitate hydratase 2 / 2-methylisocitrate dehydratase: ADJ79_02150.
  Enzyme N6-(dihydrolipoyl)lysine => Enzyme N6-(lipoyl)lysine. Enzyme N6-(dihydrolipoyl)lysine + NAD+ <=> Enzyme N6-(lipoyl)lysine + NADH + H+ (R07618, EC 1.8.1.4). Catalysed by dihydrolipoyl dehydrogenase: ADJ79_01705, ADJ79_10115.
  Acetyl-CoA => Malonyl-CoA. ATP + Acetyl-CoA + HCO3- <=> ADP + Orthophosphate + Malonyl-CoA (R00742, EC 6.4.1.2). Catalysed by acetyl-CoA carboxylase, biotin carboxylase subunit: ADJ79_12550; acetyl-CoA carboxylase carboxyl transferase subunit alpha: ADJ79_01860; acetyl-CoA carboxylase carboxyl transferase subunit beta: ADJ79_01720; acetyl-CoA carboxylase biotin carboxyl carrier protein: ADJ79_12555; acetyl-CoA/propionyl-CoA/long-chain acyl-CoA carboxylase, biotin carboxylase, biotin carboxyl carrier protein: ADJ79_08610.
  Malonyl-CoA => Acetyl-CoA. Malonyl-CoA <=> Acetyl-CoA + CO2 (R00233, EC 4.1.1.9). Catalysed by malonyl-CoA decarboxylase: ADJ79_08120.
  Succinate <=> Succinyl-CoA. ATP + Succinate + CoA <=> ADP + Orthophosphate + Succinyl-CoA (R00405, EC 6.2.1.5). Catalysed by succinyl-CoA synthetase alpha subunit: ADJ79_06550; succinyl-CoA synthetase beta subunit: sucC (ADJ79_06545).
  2-Hydroxybutanoic acid <=> 2-Oxobutanoate. 2-Hydroxybutanoic acid + NAD+ <=> 2-Oxobutanoate + NADH + H+ (R01000, EC 1.1.1.27). Catalysed by L-lactate dehydrogenase: ADJ79_08815.

Compounds on the reference map, across all species:
Acetyl-CoA; Succinate; Thiamin diphosphate; Malonyl-CoA; Succinyl-CoA; beta-Alanine; Propanoyl-CoA; 2-Oxobutanoate; Glycerone phosphate; Propanoate; (S)-Lactate; 3-Oxopropanoate; (S)-Lactaldehyde; Propanal; Acrylic acid; Methylglyoxal; Propane-1,2-diol; (S)-Methylmalonyl-CoA; Propynoate; Lactoyl-CoA; Propenoyl-CoA; 3-Hydroxypropanoate; (R)-Methylmalonyl-CoA; Methylmalonate; 2-Methylcitrate; beta-Alanyl-CoA; Propanoyl phosphate; (Z)-But-2-ene-1,2,3-tricarboxylate; (2S,3R)-3-Hydroxybutane-1,2,3-tricarboxylate; Hydroxyacetone; 3-Hydroxypropionyl-CoA; Propane-1-ol; Propionyladenylate; 2-Hydroxybutanoic acid; 3-Oxopropionyl-CoA; (S)-Methylmalonate semialdehyde; Enzyme N6-(lipoyl)lysine; Enzyme N6-(dihydrolipoyl)lysine; 2-(alpha-Hydroxypropyl)thiamine diphosphate; Enzyme N6-(S-propyldihydrolipoyl)lysine; 2-Methyl-trans-aconitate

Related pathways:
  Glycolysis / Gluconeogenesis; Citrate cycle (TCA cycle); Glycine, serine and threonine metabolism; Cysteine and methionine metabolism; Valine, leucine and isoleucine degradation; beta-Alanine metabolism; Pyruvate metabolism; C5-Branched dibasic acid metabolism; Pantothenate and CoA biosynthesis
